Organism: Solanum lycopersicum
Source: MapMan bin assignment (PLAZA 5.0)

Genes assigned to this bin (1):
- Solyc01g098460.4

MapMan bin: Multi-process regulation > circadian clock system > circadian clock regulator (FIO1)
Identifier: 27.1.8
Parent bin: Multi-process regulation > circadian clock system
